MapMan bin: Cell cycle organisation > DNA replication > elongation > DNA polymerase delta complex
Species: Setaria italica
Database: MapMan bin assignment (PLAZA 5.0)
Identifier: 13.2.3.2
Parent bin: Cell cycle organisation > DNA replication > elongation
Child terms with annotated genes: Cell cycle organisation > DNA replication > elongation > DNA polymerase delta complex > component POLD1 (1); Cell cycle organisation > DNA replication > elongation > DNA polymerase delta complex > component POLD2 (1); Cell cycle organisation > DNA replication > elongation > DNA polymerase delta complex > component POLD3 (1); Cell cycle organisation > DNA replication > elongation > DNA polymerase delta complex > component POLD4 (3)

Cell cycle organisation > DNA replication > elongation > DNA polymerase delta complex > component POLD1 (1):
Seita.8G062200

Cell cycle organisation > DNA replication > elongation > DNA polymerase delta complex > component POLD2 (1):
Seita.9G556100

Cell cycle organisation > DNA replication > elongation > DNA polymerase delta complex > component POLD3 (1):
Seita.5G144300

Cell cycle organisation > DNA replication > elongation > DNA polymerase delta complex > component POLD4 (3):
- Seita.6G234400
- Seita.6G050100
- Seita.2G277800
